# Ribosome - Candidozyma auris
KEGG pathway caur03010
Organism: Candidozyma auris (Eukaryotes > Fungi > Ascomycetes > Pichiomycetes)
The steps and any description are KEGG's general ones. This genome's genes are matched to them by orthology.
Class: Genetic Information Processing > Translation

Genes
  CJI96_0004683: 5S ribosomal RNA [K01981]
  CJI96_0004111: 40S_ribosomal_protein_S0 [K02998]
  CJI96_0003780: 40S_ribosomal_protein_S2 [K02981]
  CJI96_0002647: 40S_ribosomal_protein_S3 [K02985]
  CJI96_0003746: 40S_ribosomal_protein_S1-A [K02984]
  CJI96_0000151: 40S_ribosomal_protein_S4 [K02987]
  CJI96_0002115: 40S_ribosomal_protein_S4 [K02987]
  CJI96_0002594: 40S_ribosomal_protein_S5 [K02989]
  CJI96_0003327: 40S_ribosomal_protein_S6 [K02991]
  CJI96_0000913: 40S_ribosomal_protein_S7-A [K02993]
  CJI96_0000792: 40S_ribosomal_protein_S8-B [K02995]
  CJI96_0000931: 40S_ribosomal_protein_S9-A [K02997]
  CJI96_0001642: 40S_ribosomal_protein_S10-A [K02947]
  CJI96_0000758: 40S_ribosomal_protein_S11-A [K02949]
  CJI96_0004392: ribosomal 40S subunit protein S12 [K02951]
  CJI96_0000328: 40S_ribosomal_protein_S13 [K02953]
  CJI96_0003490: 40S_ribosomal_protein_S14 [K02955]
  CJI96_0002287: 40S_ribosomal_protein_S15 [K02958]
  CJI96_0003491: 40S_ribosomal_protein_S22 [K02957]
  CJI96_0004478: 40S_ribosomal_protein_S22 [K02957]
  CJI96_0001785: 40S_ribosomal_protein_S16 [K02960]
  CJI96_0000980: 40S_ribosomal_protein_S17-B [K02962]
  CJI96_0001810: 40S_ribosomal_protein_S18-B [K02964]
  CJI96_0001527: 40S_ribosomal_protein_S19-A [K02966]
  CJI96_0001544: 40S_ribosomal_protein_S20 [K02969]
  CJI96_0001385: 40S_ribosomal_protein_S21 [K02971]
  CJI96_0002211: 40S_ribosomal_protein_S23 [K02973]
  CJI96_0001624: 40S_ribosomal_protein_S24-A [K02974]
  CJI96_0004452: 40S_ribosomal_protein_S25-B [K02975]
  CJI96_0001578: 40S_ribosomal_protein_S26-B [K02976]
  CJI96_0003629: 40S_ribosomal_protein_S27-B [K02978]
  CJI96_0003464: ubiquitin-40S_ribosomal_protein_S27a [K02977]
  CJI96_0001825: 40S_ribosomal_protein_S28-A [K02979]
  CJI96_0004771: guanine_nucleotide-binding_protein_subunit_beta-like_protein [K14753]
  CJI96_0005265: ribosomal_protein_S2 [K02967]
  CJI96_0004148: mitochondrial 37S ribosomal protein NAM9 [K02986]
  CJI96_0002093: mitochondrial 37S ribosomal protein MRPS5 [K02988]
  CJI96_0004099: ribosomal_protein_S6 [K02990]
  CJI96_0002504: mitochondrial 37S ribosomal protein RSM7 [K02992]
  CJI96_0002189: mitochondrial 37S ribosomal protein MRPS8 [K02994]
  CJI96_0002545: mitochondrial 37S ribosomal protein MRPS9 [K02996]
  CJI96_0000338: mitochondrial 37S ribosomal protein RSM10 [K02946]
  CJI96_0003542: mitochondrial 37S ribosomal protein YmS18 [K02948]
  CJI96_0000280: ribosomal_protein_S12 [K02950]
  CJI96_0000451: hypothetical_protein [K02952]
  CJI96_0004066: mitochondrial 37S ribosomal protein MRP2 [K02954]
  CJI96_0005027: ribosomal_protein_S15 [K02956]
  CJI96_0003386: ribosomal_protein_S16 [K02959]
  CJI96_0001940: mitochondrial 37S ribosomal protein MRPS17 [K02961]
  CJI96_0001918: ribosomal_protein_S18 [K02963]
  CJI96_0000409: hypothetical_protein [K02965]
  CJI96_0005213: mitochondrial 37S ribosomal protein RSM25 [K17402]
  CJI96_0002910: mitochondrial 37S ribosomal protein RSM23 [K17408]
  CJI96_0002067: mitochondrial 37S ribosomal protein RSM27 [K17411]
  CJI96_0003458: mitochondrial 37S ribosomal protein RSM24 [K17413]
  CJI96_0000841: hypothetical_protein [K17415]
  CJI96_0005105: hypothetical_protein [K17417]
  CJI96_0000853: 60S_ribosomal_protein_L3 [K02925]
  CJI96_0001850: 60S_ribosomal_protein_L4-A [K02930]
  CJI96_0003889: 60S_ribosomal_protein_L5 [K02932]
  CJI96_0003748: 60S_ribosomal_protein_L6-B [K02934]
  CJI96_0000959: hypothetical_protein [K02937]
  CJI96_0004576: 60S_ribosomal_protein_L7 [K02937]
  CJI96_0003942: 60S_ribosomal_protein_L8-B [K02936]
  CJI96_0005454: 60S_ribosomal_protein_L8-B [K02936]
  CJI96_0003939: 60S_ribosomal_protein_L2-A [K02938]
  CJI96_0005451: 60S_ribosomal_protein_L2-A [K02938]
  CJI96_0004924: 60S_ribosomal_protein_L9-B [K02940]
  CJI96_0000447: 60S_ribosomal_protein_L10 [K02866]
  CJI96_0000379: 60S_ribosomal_protein_L10a [K02865]
  CJI96_0001501: 60S_ribosomal_protein_L11-A [K02868]
  CJI96_0004123: 60S_ribosomal_protein_L12-A [K02870]
  CJI96_0001786: 60S_ribosomal_protein_L13 [K02873]
  CJI96_0003121: 60S_ribosomal_protein_L16-B [K02872]
  CJI96_0005174: hypothetical_protein [K02875]
  CJI96_0000310: 60S_ribosomal_protein_L15-A [K02877]
  CJI96_0001661: 60S_ribosomal_protein_L17-B [K02880]
  CJI96_0001526: 60S_ribosomal_protein_L18-A [K02883]
  CJI96_0004016: 60S_ribosomal_protein_L20-A [K02882]
  CJI96_0002526: 60S_ribosomal_protein_L19-B [K02885]
  CJI96_0000415: 60S_ribosomal_protein_L21-A [K02889]
  CJI96_0000343: hypothetical_protein [K02891]
  CJI96_0002929: 60S_ribosomal_protein_L23-B [K02894]
  CJI96_0003541: 60S_ribosomal_protein_L25 [K02893]
  CJI96_0000560: 60S_ribosomal_protein_L24 [K02896]
  CJI96_0005434: ribosome_biogenesis_protein_RLP24 [K02896]
  CJI96_0003144: ribosomal_protein_L24 [K02898]
  CJI96_0002560: 60S_ribosomal_protein_L27 [K02901]
  CJI96_0001068: 60S_ribosomal_protein_L28 [K02900]
  CJI96_0003941: 60S_ribosomal_protein_L29 [K02905]
  CJI96_0000561: 60S_ribosomal_protein_L30 [K02908]
  CJI96_0002168: 60S_ribosomal_protein_L31-A [K02910]
  CJI96_0004167: 60S_ribosomal_protein_L32 [K02912]
  CJI96_0002074: 60S_ribosomal_protein_L34-B [K02915]
  CJI96_0004235: ribosomal 60S subunit protein L35A [K02918]
  CJI96_0003220: 60S_ribosomal_protein_L33-A [K02917]
  CJI96_0003372: 60S_ribosomal_protein_L36 [K02920]
  CJI96_0004039: 60S_ribosomal_protein_L37-B [K02922]
  CJI96_0005413: 60S_ribosomal_protein_L43 [K02921]
  CJI96_0001572: ribosomal 60S subunit protein L38 [K02923]
  CJI96_0003275: 60S_ribosomal_protein_L44 [K02929]
  CJI96_0003388: 60S_acidic_ribosomal_protein_P0 [K02941]
  CJI96_0000937: 60S_acidic_ribosomal_protein_P1-B [K02942]
  CJI96_0001787: 60S_acidic_ribosomal_protein_P1-A [K02942]
  CJI96_0002288: 60S_acidic_ribosomal_protein_P2-B [K02943]
  CJI96_0003789: 60S_acidic_ribosomal_protein_P2-A [K02943]
  CJI96_0000172: mitochondrial 54S ribosomal protein MRPL1 [K02863]
  CJI96_0002472: ribosomal_protein_L2 [K02886]
  CJI96_0003401: 50S_ribosomal_protein_L3 [K02906]
  CJI96_0001811: mitochondrial 54S ribosomal protein YmL6 [K02926]
  CJI96_0002976: mitochondrial 54S ribosomal protein YmL7/YmL5 [K02931]
  CJI96_0003400: mitochondrial 54S ribosomal protein YmL16 [K02933]
  CJI96_0004818: mitochondrial 54S ribosomal protein YmL11 [K02864]
  CJI96_0004878: hypothetical_protein [K02864]
  CJI96_0002138: ribosomal_protein_L11 [K02867]
  CJI96_0000626: ribosomal_protein_L7/L12 [K02935]
  CJI96_0001433: ribosomal_protein_L13 [K02871]
  CJI96_0003795: ribosomal_protein_L15 [K02876]
  CJI96_0000648: mitochondrial 54S ribosomal protein IMG1 [K02884]
  CJI96_0003365: mitochondrial 54S ribosomal protein YmL49 [K02888]
  CJI96_0001431: mitochondrial 54S ribosomal protein YmL41 [K02892]
  CJI96_0000301: hypothetical_protein [K02895]
  CJI96_0000944: ribosomal_protein_L27 [K02899]
  CJI96_0003371: mitochondrial 54S ribosomal protein YmL24/YmL14 [K02902]
  CJI96_0000468: ribosomal_protein_L30 [K02907]
  CJI96_0001019: mitochondrial 54S ribosomal protein YmL28 [K17421]
  CJI96_0004482: mitochondrial 54S ribosomal protein YmL27 [K17422]
  CJI96_0000036: mitochondrial 54S ribosomal protein MRPL51 [K17424]
  CJI96_0003836: mitochondrial 54S ribosomal protein YmL17/YmL30 [K17427]
  CJI96_0003526: mitochondrial 54S ribosomal protein YmL4 [K17428]
  CJI96_0000535: mitochondrial 54S ribosomal protein YmL44 [K17434]
  CJI96_0004665: mitochondrial 54S ribosomal protein YmL37 [K17435]
  CJI96_0002281: mitochondrial 54S ribosomal protein YmL15 [K17437]
  CJI96_0003095: mitochondrial 54S ribosomal protein YmL25 [K17438]
  CJI96_0005293: mitochondrial 54S ribosomal protein YmL35 [K17439]
  CJI96_0004468: mitochondrial 54S ribosomal protein MRP49 [K17440]
